Organism: Psychroserpens burtonensis. Proteins placed by automatic annotation (unreviewed entries).

Sub-pathway: 2-amino-4-hydroxy-6-hydroxymethyl-7,8-dihydropteridine diphosphate from 7,8-dihydroneopterin triphosphate
Step 3 of 4: dihydroneopterin aldolase (EC 4.1.2.25). Genes: folB (ES692_04535, A0A5C7BEB7)
  7,8-dihydroneopterin = 6-hydroxymethyl-7,8-dihydropterin + glycolaldehyde [RHEA:10540]

Sub-pathway: 7,8-dihydrofolate from 2-amino-4-hydroxy-6-hydroxymethyl-7,8-dihydropteridine diphosphate and 4-aminobenzoate
Step 1 of 2: dihydropteroate synthase (EC 2.5.1.15). Genes: folP (ES692_06280, A0A5C7BAF9)
  (7,8-dihydropterin-6-yl)methyl diphosphate + 4-aminobenzoate = 7,8-dihydropteroate + diphosphate [RHEA:19949]

Not placed at a step:
Other members. Genes: folK (ES692_17320, A0A5C7B249), ES692_08905 (A0A5C7B943)

Pathway: tetrahydrofolate biosynthesis (cofactor biosynthesis) in Psychroserpens burtonensis.
